# Slc14a1
Organism: Rattus norvegicus (translated from human by orthology)
Evidence: text mining, prediction, high-throughput screens or automatic expansion of pathway diagrams; not curated as such by hand
Identifier: A0A8I5ZWN6

Text-mined or predicted regulation:
Nfat5 (Nuclear factor of activated T-cells 5) induces transcription of Slc14a1 [GEREDB; PMID 16926446]
Transcription factors without a cited paper, each regulates transcription of Slc14a1: A0A8I5ZMQ8, Foxa1, Tfap2c [PAZAR, DoRothEA confidence D]; Gata1 [ENCODE-proximal]; Gata2, Gata3 [HOCOMOCO, PAZAR, DoRothEA confidence C]